Pathway: Phosphonate and phosphinate metabolism - Polycladomyces abyssicola
KEGG pathway pabs00440
Organism: Polycladomyces abyssicola (Prokaryotes > Bacteria > Bacilli > Polycladomyces)
Genes are placed on KEGG's reference pathway by orthology. The organism may not use every step.
Class: Metabolism > Metabolism of other amino acids

Reactions:
* Phosphoenolpyruvate <=> 3-Phosphonopyruvate (R00661, EC 5.4.2.9). Catalysed by phosphoenolpyruvate phosphomutase: JIR001_16510.
* 3-Phosphonopyruvate => Phosphonoacetaldehyde. 3-Phosphonopyruvate <=> Phosphonoacetaldehyde + CO2 (R04053, EC 4.1.1.82). Catalysed by phosphonopyruvate decarboxylase: JIR001_16500.
* 2-Aminoethylphosphonate => Phosphonoacetaldehyde. 2-Aminoethylphosphonate + Pyruvate <=> Phosphonoacetaldehyde + L-Alanine (R04152, EC 2.6.1.37). Catalysed by 2-aminoethylphosphonate-pyruvate transaminase: JIR001_16490.
